Penicillin and cephalosporin biosynthesis - Parasphingorhabdus cellanae
KEGG pathway parj00311
Organism: Parasphingorhabdus cellanae (Prokaryotes > Bacteria > Alphaproteobacteria > Parasphingorhabdus)
Derived from the reference map by orthology, which does not show that the pathway is active here.
Only part of this genome's gene assignments is listed here.
Class: Metabolism > Biosynthesis of other secondary metabolites

Reactions
Cephalosporin C => (7R)-7-(5-Carboxy-5-oxopentanoyl)aminocephalosporinate. Cephalosporin C + H2O + Oxygen <=> (7R)-7-(5-Carboxy-5-oxopentanoyl)aminocephalosporinate + Ammonia + Hydrogen peroxide (R07400, EC 1.4.3.3). Catalysed by D-amino-acid oxidase: J4G78_02890.
Penicillin => Penicilloic acid. Penicillin + H2O <=> Penicilloic acid (R06363, EC 3.5.2.6). Catalysed by beta-lactamase class A: bla (J4G78_02140), bla (J4G78_05475).
